Ubiquinone and other terpenoid-quinone biosynthesis - Bacillus velezensis YAU B9601-Y2
KEGG pathway bya00130
Organism: Bacillus velezensis YAU B9601-Y2 (Prokaryotes > Bacteria > Bacilli > Bacillus)
The steps and any description are KEGG's general ones. This genome's genes are matched to them by orthology.
Class: Metabolism > Metabolism of cofactors and vitamins

Ubiquinone (UQ), also called coenzyme Q, and plastoquinone (PQ) are electron carriers in oxidative phosphorylation and photosynthesis, respectively. The quinoid nucleus of ubiquinone is derived from the shikimate pathway; 4-hydroxybenzoate is directly formed from chorismate in bacteria, while it can be formed from either chorismate or tyrosine in yeast. The following biosynthesis of terpenoid moiety involves reactions of prenylation, decarboxylation, and three hydroxylations alternating with three methylations. The order of these reactions are somewhat different between bacteria and yeast. Phylloquinone (vitamin K1), menaquinone (vitamin K2), and tocopherol (vitamin E) are fat-soluble vitamins. Phylloquinone is a compound present in all photosynthetic plants serving as a cofactor for photosystem I-mediated electron transport. Menaquinone is an obligatory component of the electron-transfer pathway in bacteria.

## Menaquinone biosynthesis, chorismate (+ polyprenyl-PP) => menaquinol (module M00116, complete in this genome)
1. Chorismate <=> Isochorismate (R01717, EC 5.4.4.2). Catalysed by isochorismate synthase: dhbC (BANAU_3093); menaquinone-specific isochorismate synthase: menF (BANAU_2995).
2. Isochorismate => 2-Succinyl-5-enolpyruvyl-6-hydroxy-3-cyclohexene-1-carboxylate. Isochorismate + 2-Oxoglutarate <=> 2-Succinyl-5-enolpyruvyl-6-hydroxy-3-cyclohexene-1-carboxylate + CO2 (R08165, EC 2.2.1.9). Catalysed by 2-succinyl-5-enolpyruvyl-6-hydroxy-3-cyclohexene-1-carboxylate synthase: menD (BANAU_2994).
3. 2-Succinyl-5-enolpyruvyl-6-hydroxy-3-cyclohexene-1-carboxylate => (1R,6R)-6-Hydroxy-2-succinylcyclohexa-2,4-diene-1-carboxylate. 2-Succinyl-5-enolpyruvyl-6-hydroxy-3-cyclohexene-1-carboxylate <=> (1R,6R)-6-Hydroxy-2-succinylcyclohexa-2,4-diene-1-carboxylate + Pyruvate (R08166, EC 4.2.99.20). Catalysed by 2-succinyl-6-hydroxy-2,4-cyclohexadiene-1-carboxylate synthase: ytxM (BANAU_2993).
4. (1R,6R)-6-Hydroxy-2-succinylcyclohexa-2,4-diene-1-carboxylate => 2-Succinylbenzoate. 2-Succinylbenzoate + H2O <=> (1R,6R)-6-Hydroxy-2-succinylcyclohexa-2,4-diene-1-carboxylate (R04031, EC 4.2.1.113). Catalysed by o-succinylbenzoate synthase: menC (BANAU_2990).
5. 2-Succinylbenzoate => 2-Succinylbenzoyl-CoA. ATP + 2-Succinylbenzoate + CoA <=> AMP + Diphosphate + 2-Succinylbenzoyl-CoA (R04030, EC 6.2.1.26). Catalysed by o-succinylbenzoate---CoA ligase: menE (BANAU_2991).
6. 2-Succinylbenzoyl-CoA <=> 1,4-Dihydroxy-2-naphthoyl-CoA. 2-Succinylbenzoyl-CoA <=> 1,4-Dihydroxy-2-naphthoyl-CoA + H2O (R07263, EC 4.1.3.36). Catalysed by naphthoate synthase: menB (BANAU_2992).
7. 1,4-Dihydroxy-2-naphthoyl-CoA => 1,4-Dihydroxy-2-naphthoate. 1,4-Dihydroxy-2-naphthoyl-CoA + H2O <=> 1,4-Dihydroxy-2-naphthoate + CoA (R07262, EC 3.1.2.28). Catalysed by 1,4-dihydroxy-2-naphthoyl-CoA hydrolase: yuxO (BANAU_3064).
8. 1,4-Dihydroxy-2-naphthoate + all-trans-Polyprenyl diphosphate => Demethylmenaquinol. all-trans-Polyprenyl diphosphate + 1,4-Dihydroxy-2-naphthoate <=> Demethylmenaquinol + Diphosphate + CO2 (R10757, EC 2.5.1.74). Catalysed by 1,4-dihydroxy-2-naphthoate polyprenyltransferase: menA (BANAU_3751).
9. Demethylmenaquinol => Menaquinol. Demethylmenaquinol + S-Adenosyl-L-methionine <=> Menaquinol + S-Adenosyl-L-homocysteine (R09736, EC 2.1.1.163). Catalysed by demethylmenaquinone methyltransferase / 2-methoxy-6-polyprenyl-1,4-benzoquinol methylase: ubiE (BANAU_2242).

## Further reactions
  2-Methoxy-6-all-trans-polyprenyl-1,4-benzoquinol => 5-Methoxy-2-methyl-3-(all-trans-polyprenyl)benzene-1,4-diol. S-Adenosyl-L-methionine + 2-Methoxy-6-all-trans-polyprenyl-1,4-benzoquinol <=> S-Adenosyl-L-homocysteine + 5-Methoxy-2-methyl-3-(all-trans-polyprenyl)benzene-1,4-diol (R09737, EC 2.1.1.201). Catalysed by demethylmenaquinone methyltransferase / 2-methoxy-6-polyprenyl-1,4-benzoquinol methylase: ubiE.
  4-Hydroxy-3-polyprenylbenzoate => 2-Polyprenylphenol. 2-Polyprenylphenol + CO2 <=> 4-Hydroxy-3-polyprenylbenzoate (R04985, EC 4.1.1.98). Catalysed by flavin prenyltransferase: yclB (BANAU_0317).
  Phylloquinone => Phylloquinol. Phylloquinone + NADH + H+ <=> Phylloquinol + NAD+ (R03816, EC 1.6.5.2). Catalysed by NAD(P)H dehydrogenase (quinone): BANAU_0764; NAD(P)H dehydrogenase (quinone): yhcB (BANAU_0835).
  Menaquinone => Menaquinol. Menaquinone + H+ + NADH <=> Menaquinol + NAD+ (R02964, EC 1.6.5.2). Catalysed by NAD(P)H dehydrogenase (quinone): BANAU_0764; NAD(P)H dehydrogenase (quinone): yhcB.
  2-Polyprenyl-6-methoxy-1,4-benzoquinone + S-Adenosyl-L-methionine <=> 2-Polyprenyl-3-methyl-6-methoxy-1,4-benzoquinone + S-Adenosyl-L-homocysteine (R08774). Catalysed by demethylmenaquinone methyltransferase / 2-methoxy-6-polyprenyl-1,4-benzoquinol methylase: ubiE.

## Compounds on the reference map, across all species
L-Tyrosine; 4-Hydroxybenzoate; p-Coumaroyl-CoA; Chorismate; Geranyl diphosphate; Geranylgeranyl diphosphate; Ubiquinol; trans-Cinnamate; Homogentisate; 4-Coumarate; Menaquinone; Isochorismate; 3-(4-Hydroxyphenyl)pyruvate; Phylloquinone; alpha-Tocopherol; gamma-Tocopherol; 2-Succinylbenzoate; 4-Hydroxybenzoyl-CoA; 2-Succinylbenzoyl-CoA; Phylloquinol; 1,4-Dihydroxy-2-naphthoate; (R)-3-(4-Hydroxyphenyl)lactate; 4-(beta-D-Glucosyloxy)benzoate; all-trans-Nonaprenyl diphosphate; Phytyl diphosphate; 2-Polyprenylphenol; (1R,6R)-6-Hydroxy-2-succinylcyclohexa-2,4-diene-1-carboxylate; Menaquinol; all-trans-Polyprenyl diphosphate; 4-Hydroxy-3-polyprenylbenzoate; Vitamin K1 epoxide; Spirodilactone; Geranylhydroquinone; 2-Phytyl-1,4-naphthoquinone; delta-Tocopherol; beta-Tocopherol; alpha-Tocotrienol; beta-Tocotrienol; gamma-Tocotrienol; delta-Tocotrienol; 1,4-Dihydroxy-2-naphthoyl-CoA; 2-Methyl-6-phytylquinol; 2,3-Dimethyl-5-phytylquinol; 2-Succinyl-5-enolpyruvyl-6-hydroxy-3-cyclohexene-1-carboxylate; Plastoquinol-9; Futalosine; Dehypoxanthine futalosine; Cyclic dehypoxanthine futalosine; 1,4-Dihydroxy-6-naphthoate; Shikonin; 2-Polyprenyl-6-hydroxyphenol; 2-Polyprenyl-6-methoxyphenol; 3,4-Dihydroxy-5-polyprenylbenzoate; 3-Methoxy-4-hydroxy-5-polyprenylbenzoate; 2-Methyl-6-solanyl-1,4-benzoquinol; Geranyl-hydroxybenzoate; 3''-Hydroxy-geranylhydroquinone; Deoxyshikonin; Dihydroechinofuran; Dihydroshikonofuran; Demethylmenaquinol; 2-Methoxy-6-all-trans-polyprenyl-1,4-benzoquinol; 5-Methoxy-2-methyl-3-(all-trans-polyprenyl)benzene-1,4-diol; 2,3-Epoxymenaquinone; 6-Geranylgeranyl-2-methylbenzene-1,4-diol; 6-Geranylgeranyl-2,3-dimethylbenzene-1,4-diol; 3-[(1-Carboxyvinyl)oxy]benzoate; 6-Amino-6-deoxyfutalosine; Demethylphylloquinol; 3-Demethylubiquinol; 2-Carboxy-1,4-naphthoquinone

## Modules complete in this genome
  Menaquinone biosynthesis, chorismate (+ polyprenyl-PP) => menaquinol (M00116)

## Related pathways
  Oxidative phosphorylation; Phenylalanine, tyrosine and tryptophan biosynthesis; Terpenoid backbone biosynthesis
